Kcnc4
Organism: Mus musculus (translated from human by orthology)
Identifier: Q8R1C0
Protein name: Voltage-gated potassium channel KCNC4

Regulation collected from pathway and interaction resources:
1. Prkcb (Protein kinase C beta type) inhibits Kcnc4 [PhosphoPoint, PhosphoSite, SIGNOR, iPTMnet, phosphoELM; PMID 9649584, 7993631]
2. Prkca acts on Kcnc4 [PhosphoSite, iPTMnet, phosphoELM; PMID 9649584]
3. Prkcg (Protein kinase C gamma type) acts on Kcnc4 [PhosphoSite, iPTMnet, phosphoELM; PMID 9649584]
4. Transcription factors without a cited paper, each regulates transcription of Kcnc4: E2f1 [HOCOMOCO, RegNetwork, TRED, DoRothEA confidence C]
5. Phosphorylation at Ser8 by Prkcg [KEA, PhosphoSite, phosphoELM; PMID 9649584]; Prkcb [KEA, PhosphoSite, phosphoELM; PMID 9649584]; Prkca [KEA, PhosphoSite, phosphoELM; PMID 9649584]
6. Phosphorylation at Ser9 by Prkcg [KEA, PhosphoSite, phosphoELM; PMID 9649584]; Prkcb [KEA, PhosphoSite, phosphoELM; PMID 9649584]; Prkca [KEA, PhosphoSite, phosphoELM; PMID 9649584]
7. Phosphorylation at Ser15 by Prkcb [KEA, PhosphoSite, SIGNOR, phosphoELM; PMID 9649584, 7993631]; Prkcg [KEA, PhosphoSite, phosphoELM; PMID 9649584]; Prkca [KEA, PhosphoSite, phosphoELM; PMID 9649584]
8. Phosphorylation at Ser21 by Prkcb [KEA, PhosphoSite, SIGNOR, phosphoELM; PMID 9649584, 7993631]; Prkcg [KEA, PhosphoSite, phosphoELM; PMID 9649584]; Prkca [KEA, PhosphoSite, phosphoELM; PMID 9649584]